# beta-Alanine metabolism - Chryseobacterium daecheongense
KEGG pathway cdae00410
Organism: Chryseobacterium daecheongense (Prokaryotes > Bacteria > Bacteroidota > Chryseobacterium)
The steps and any description are KEGG's general ones. This genome's genes are matched to them by orthology.
Class: Metabolism > Metabolism of other amino acids

[Reactions]
beta-Alanine => Pantothenate. ATP + (R)-Pantoate + beta-Alanine <=> AMP + Diphosphate + Pantothenate (R02473, EC 6.3.2.1). Catalysed by pantoate--beta-alanine ligase: panC (MUU74_01230).
L-Aspartate => beta-Alanine. L-Aspartate <=> beta-Alanine + CO2 (R00489, EC 4.1.1.11). Catalysed by aspartate 1-decarboxylase: MUU74_09060.
3-Aminopropanal => beta-Alanine. 3-Aminopropanal + NAD+ + H2O <=> beta-Alanine + NADH + H+ (R00904, EC 1.2.1.3). Catalysed by aldehyde dehydrogenase (NAD+): MUU74_10950.
4-Aminobutyraldehyde => 4-Aminobutanoate. 4-Aminobutyraldehyde + NAD+ + H2O <=> 4-Aminobutanoate + NADH + H+ (R02549, EC 1.2.1.3). Catalysed by aldehyde dehydrogenase (NAD+): MUU74_10950.
